Cobalamin transport and metabolism - Mycteria americana (wood stork)
KEGG pathway mame04980
Organism: Mycteria americana (wood stork) (Eukaryotes > Animals > Birds > other Neoaves)
Projected from a reference pathway through KEGG orthologs, so not all of it need apply to this organism.
Only part of this genome's gene assignments is listed here.
Class: Organismal Systems > Digestive system

Interactions and regulation (reference wiring, genes placed by orthology):
- ZNF143/ZNF76 binds HCFC1.
- ZNF143/ZNF76 is linked to THAP11 (relation type not given).
- HCFC1 induces expression of MMACHC.
- MMAB activates Cob(II)alamin by binding.
- Cobamide coenzyme activates MMUT.
- Cobamide coenzyme binds MMAA.
- MMAA binds MMUT.
- CBLIF binds Cyanocobalamin/Methylcobalamin/Cobamide coenzyme.
- TCN2 binds Cyanocobalamin/Methylcobalamin/Cobamide coenzyme.
- TCN2 dissociates from Cyanocobalamin/Methylcobalamin/Cobamide coenzyme.
- Hydroxocobalamin/Cyanocobalamin/Methylcobalamin activates MMACHC by binding.
- Cob(II)alamin binds MMADHC.
- Cob(II)alamin activates MMADHC by binding.
- MMADHC changes state to Cob(II)alamin.

Genes:
- MTR (142407010): 5-methyltetrahydrofolate--homocysteine methyltransferase [K00548; EC 2.1.1.13]
- MMAB (142416365): cob(I)alamin adenosyltransferase [K00798; EC 2.5.1.17]
- MMUT (142407957): methylmalonyl-CoA mutase [K01847; EC 5.4.99.2]
- ABCD4 (142410520): ATP-binding cassette, subfamily D (ALD), member 4 [K05678; EC 7.6.2.8]
- MMAA (142409428): GTPase [K07588; EC 3.6.5.-]
- PRDX1 (142412821): peroxiredoxin 1 [K13279; EC 1.11.1.24]
- CBLIF (142410042): gastric intrinsic factor [K14615]
- LMBRD1 (142408108): LMBR1 domain-containing protein 1 [K14617]
- MMACHC (142412819): cyanocobalamin reductase (cyanide-eliminating) / alkylcobalamin dealkylase [K14618; EC 1.16.1.6, 2.5.1.151]
- TCN2 (142416585): transcobalamin-2 [K14619]
- HCFC1 (142403386): host cell factor 1 [K14966]
- ZNF143 (142410153): zinc finger protein 143/76 [K20828]
- ZNF76 (142419068): zinc finger protein 143/76 [K20828]
- THAP11 (142413799): THAP domain-containing protein 11 [K23211]
- MMADHC (142414258): cobalamin trafficking protein CblD [K26006]
